Porphyrin metabolism - Marinobacter metalliresistant
KEGG pathway mmee00860
Organism: Marinobacter metalliresistant (Prokaryotes > Bacteria > other Gammaproteobacteria > Marinobacter)
Derived from the reference map by orthology, which does not show that the pathway is active here.
Class: Metabolism > Metabolism of cofactors and vitamins

Porphyrins are a group of chemical compounds with the backbone ring structure consisting of four linked pyrrole units. Metal complexes of porphyrins, as well as those of corrinoids with the one-carbon shorter ring structure, play important biological roles. They include iron-containing heme, magnesium-containing chlorophyll, nickel-containing coenzyme F430 and cobalt-containing cobamide (such as vitamin B12 coenzyme) as shown in this map.

Heme biosynthesis, plants and bacteria, glutamate => heme (module M00121, complete in this genome)
1) L-Glutamate => L-Glutamyl-tRNA(Glu). tRNA(Glu) + L-Glutamate + ATP <=> L-Glutamyl-tRNA(Glu) + Diphosphate + AMP (R05578, EC 6.1.1.17). Catalysed by glutamyl-tRNA synthetase: gltX (NLK58_04950).
2) L-Glutamyl-tRNA(Glu) => (S)-4-Amino-5-oxopentanoate. L-Glutamyl-tRNA(Glu) + NADPH + H+ <=> (S)-4-Amino-5-oxopentanoate + tRNA(Glu) + NADP+ (R04109, EC 1.2.1.70). Catalysed by glutamyl-tRNA reductase: hemA (NLK58_18125).
3) (S)-4-Amino-5-oxopentanoate => 5-Aminolevulinate. 5-Aminolevulinate <=> (S)-4-Amino-5-oxopentanoate (R02272, EC 5.4.3.8). Catalysed by glutamate-1-semialdehyde 2,1-aminomutase: NLK58_01815, hemL (NLK58_16025).
4) 5-Aminolevulinate => Porphobilinogen. 2 5-Aminolevulinate <=> Porphobilinogen + 2 H2O (R00036, EC 4.2.1.24). Catalysed by porphobilinogen synthase: hemB (NLK58_11275).
5) Porphobilinogen => Hydroxymethylbilane. 4 Porphobilinogen + H2O <=> Hydroxymethylbilane + 4 Ammonia (R00084, EC 2.5.1.61). Catalysed by hydroxymethylbilane synthase: hemC (NLK58_15460).
6) Hydroxymethylbilane => Uroporphyrinogen III. Hydroxymethylbilane <=> Uroporphyrinogen III + H2O (R03165, EC 4.2.1.75). Catalysed by uroporphyrinogen-III synthase: NLK58_15455.
7) Uroporphyrinogen III => Coproporphyrinogen III. Uroporphyrinogen III <=> Coproporphyrinogen III + 4 CO2 (R03197, EC 4.1.1.37). Catalysed by uroporphyrinogen decarboxylase: hemE (NLK58_16840).
8) Coproporphyrinogen III => Protoporphyrinogen IX. Coproporphyrinogen III + Oxygen <=> Protoporphyrinogen IX + 2 CO2 + 2 H2O (R03220, EC 1.3.3.3). Catalysed by coproporphyrinogen III oxidase: hemF (NLK58_12895). Alternatively: Coproporphyrinogen III + 2 S-Adenosyl-L-methionine <=> Protoporphyrinogen IX + 2 CO2 + 2 L-Methionine + 2 5'-Deoxyadenosine (R06895, EC 1.3.98.3). Catalysed by oxygen-independent coproporphyrinogen III oxidase: hemN (NLK58_09070), hemN (NLK58_09190).
9) Protoporphyrinogen IX => Protoporphyrin. Protoporphyrinogen IX + 3 Acceptor <=> Protoporphyrin + 3 Reduced acceptor (R12605, EC 1.3.99.-). Catalysed by protoporphyrinogen IX oxidase: hemJ (NLK58_16040).
10) Protoporphyrin => Heme. Protoporphyrin + Fe2+ <=> Heme + 2 H+ (R00310, EC 4.98.1.1). Catalysed by protoporphyrin/coproporphyrin ferrochelatase: hemH (NLK58_02895).

Siroheme biosynthesis, glutamyl-tRNA => siroheme (module M00846, complete in this genome)
1) L-Glutamyl-tRNA(Glu) => (S)-4-Amino-5-oxopentanoate. Reaction R04109 (hemA), as in step 2 of module M00121.
2) (S)-4-Amino-5-oxopentanoate => 5-Aminolevulinate. Reaction R02272 (NLK58_01815, hemL), as in step 3 of module M00121.
3) 5-Aminolevulinate => Porphobilinogen. Reaction R00036 (hemB), as in step 4 of module M00121.
4) Porphobilinogen => Hydroxymethylbilane. Reaction R00084 (hemC), as in step 5 of module M00121.
5) Hydroxymethylbilane => Uroporphyrinogen III. Reaction R03165 (NLK58_15455), as in step 6 of module M00121.
6) Uroporphyrinogen III => Precorrin 2. 2 S-Adenosyl-L-methionine + Uroporphyrinogen III <=> 2 S-Adenosyl-L-homocysteine + Precorrin 2 (R03194, EC 2.1.1.107). Catalysed by uroporphyrin-III C-methyltransferase / precorrin-2 dehydrogenase / sirohydrochlorin ferrochelatase: cobA (NLK58_09660); uroporphyrin-III C-methyltransferase: cobA (NLK58_03055); uroporphyrin-III C-methyltransferase: NLK58_15450.
7) Precorrin 2 => Sirohydrochlorin. Precorrin 2 + NAD+ <=> Sirohydrochlorin + NADH + H+ (R03947, EC 1.3.1.76). Catalysed by uroporphyrin-III C-methyltransferase / precorrin-2 dehydrogenase / sirohydrochlorin ferrochelatase: cobA.
8) Sirohydrochlorin => Siroheme. Siroheme + 2 H+ <=> Fe2+ + Sirohydrochlorin (R02864, EC 4.99.1.4). Catalysed by uroporphyrin-III C-methyltransferase / precorrin-2 dehydrogenase / sirohydrochlorin ferrochelatase: cobA.

Further reactions
Sirohydrochlorin => Cobalt-sirohydrochlorin. Sirohydrochlorin + Cobalt ion <=> Cobalt-sirohydrochlorin + 2 H+ (R05807, EC 4.99.1.3). Catalysed by sirohydrochlorin cobaltochelatase: NLK58_01430.
Cob(II)yrinate a,c diamide => Adenosyl cobyrinate a,c diamide. 2 ATP + 2 Cob(II)yrinate a,c diamide + [Reduced NADPH---hemoprotein reductase] <=> 2 Triphosphate + 2 Adenosyl cobyrinate a,c diamide + [Oxidized NADPH---hemoprotein reductase] (R12184, EC 2.5.1.17). Catalysed by cob(I)alamin adenosyltransferase: NLK58_20470.
Coproporphyrin III => Fe-coproporphyrin III. Fe-coproporphyrin III + 2 H+ <=> Coproporphyrin III + Fe2+ (R11329, EC 4.99.1.9). Catalysed by protoporphyrin/coproporphyrin ferrochelatase: hemH.
Siroheme => 12,18-Didecarboxysiroheme. Siroheme <=> 12,18-Didecarboxysiroheme + 2 CO2 (R12000, EC 4.1.1.111). Catalysed by siroheme decarboxylase: NLK58_09635, NLK58_09640, NLK58_09645, NLK58_09650.
Cob(I)yrinate a,c diamide => Adenosyl cobyrinate a,c diamide. Cob(I)yrinate a,c diamide + ATP <=> Adenosyl cobyrinate a,c diamide + Triphosphate (R05220, EC 2.5.1.17). Catalysed by cob(I)alamin adenosyltransferase: NLK58_20470.
Uroporphyrinogen I => Coproporphyrinogen I. Uroporphyrinogen I <=> Coproporphyrinogen I + 4 CO2 (R04972, EC 4.1.1.37). Catalysed by uroporphyrinogen decarboxylase: hemE.
Fe2+ => Fe3+. Oxygen + 4 Fe2+ + 4 H+ <=> 4 Fe3+ + 2 H2O (R00078, EC 1.16.3.1). Catalysed by bacterioferritin: bfr (NLK58_15315).
Heme => Heme O. Heme + H2O + trans,trans-Farnesyl diphosphate <=> Heme O + Diphosphate (R07411, EC 2.5.1.141). Catalysed by heme o synthase: cyoE (NLK58_12795).
Heme O => Heme A. Heme O + H2O + 2 Acceptor <=> Heme A + 2 Reduced acceptor (R07412, EC 1.17.99.9). Catalysed by heme a synthase: NLK58_12800.
Dihydro-heme d1 => Heme d1. Dihydro-heme d1 + Acceptor <=> Heme d1 + Reduced acceptor (R12698). Catalysed by dihydro-heme d1 dehydrogenase: NLK58_09665.
Cob(I)alamin => Cobamide coenzyme. ATP + Cob(I)alamin <=> Triphosphate + Cobamide coenzyme (R01492, EC 2.5.1.17). Catalysed by cob(I)alamin adenosyltransferase: NLK58_20470.
Cobinamide => Adenosyl cobinamide. ATP + Cobinamide <=> Triphosphate + Adenosyl cobinamide (R07268, EC 2.5.1.17). Catalysed by cob(I)alamin adenosyltransferase: NLK58_20470.

Modules complete in this genome
Heme biosynthesis, plants and bacteria, glutamate => heme (M00121)
Siroheme biosynthesis, glutamyl-tRNA => siroheme (M00846)
